UMP biosynthesis via salvage pathway in Galerina marginata CBS 339.88

Class: Pyrimidine metabolism. Proteins placed by automatic annotation (unreviewed entries).

Other members. Genes: GALMADRAFT_247565 (A0A067T1Q3)
